Nitrogen metabolism - Methylococcus geothermalis
KEGG pathway metu00910
Organism: Methylococcus geothermalis (Prokaryotes > Bacteria > other Gammaproteobacteria > Methylococcus)
Derived from the reference map by orthology, which does not show that the pathway is active here.
Class: Metabolism > Energy metabolism

The biological process of the nitrogen cycle is a complex interplay among many microorganisms catalyzing different reactions, where nitrogen is found in various oxidation states ranging from +5 in nitrate to -3 in ammonia. The core nitrogen cycle involves four reduction pathways and two oxidation pathways. Nitrogen fixation is the process of reducing atmospheric molecular nitrogen to ammonia, a biologically useful reduced form incorporated into amino acids and other vital compounds. The ability of fixing atmospheric nitrogen by the nitrogenase enzyme complex is present in restricted prokaryotes (diazotrophs). The other reduction pathways are assimilatory nitrate reduction and dissimilatory nitrate reduction both for conversion to ammonia, and denitrification. Denitrification is a respiration in which nitrate or nitrite is reduced as a terminal electron acceptor under low oxygen or anoxic conditions, producing gaseous nitrogen compounds (N2, NO and N2O) to the atmosphere. The two oxidation pathways are nitrification and anaerobic ammonium oxidation (anammox). Nitrification is the oxidation of ammonia (NH3) with oxygen into nitrite followed by the oxidation of nitrite into nitrate. The first step is performed by ammonia-oxidizing microorganisms (e.g., Nitrosomonas and Nitrosococcus) and the second step by nitrite-oxidizing microorganisms (e.g., Nitrobacter). Anammox is a biochemical process of oxidizing ammonium (NH4+) into dinitrogen gas (N2) using nitrite as an electron acceptor. It occurs in the anammoxosome, a membrane bound compartment inside the cytoplasm, of anammox bacteria (e.g., Planctomycetes).

[Assimilatory nitrate reduction, nitrate => ammonia (module M00531, complete in this genome)]
(1) Nitrate <=> Nitrite. Nitrite + Acceptor + H2O <=> Nitrate + Reduced acceptor (R00798, EC 1.7.99.-). Catalysed by assimilatory nitrate reductase catalytic subunit: GNH96_15265.
(2) Nitrite => Ammonia. Ammonia + 3 NAD+ + 2 H2O <=> Nitrite + 3 NADH + 3 H+ (R00787, EC 1.7.1.4). Catalysed by nitrite reductase [NAD(P)H] small subunit: nirD (GNH96_15260); nitrite reductase [NAD(P)H] large subunit: GNH96_15255. Alternatively: Ammonia + 3 NADP+ + 2 H2O <=> Nitrite + 3 NADPH + 3 H+ (R00789, EC 1.7.1.4). Catalysed by nitrite reductase [NAD(P)H] small subunit: nirD; nitrite reductase [NAD(P)H] large subunit: GNH96_15255.

[Nitrification, ammonia => nitrite (module M00528, partly present)]
(1) Ammonia => Hydroxylamine. Ammonia + Oxygen + Ubiquinol <=> Hydroxylamine + H2O + Ubiquinone (R00148, EC 1.14.99.39). Catalysed by methane/ammonia monooxygenase subunit B: GNH96_03575, GNH96_09695; methane/ammonia monooxygenase subunit C: GNH96_01890, GNH96_03565, GNH96_09685.
(2) Hydroxylamine => Nitrite. Hydroxylamine + H2O + 4 Ferricytochrome c <=> Nitrite + 4 Ferrocytochrome c + 5 H+ (R10164, EC 1.7.2.6). Catalysed by hydroxylamine dehydrogenase: GNH96_08475.

[Further reactions]
  Nitrogen => Ammonia. 16 ATP + Nitrogen + 8 Reduced ferredoxin + 8 H+ + 16 H2O <=> 16 Orthophosphate + 16 ADP + 8 Oxidized ferredoxin + 2 Ammonia + Hydrogen (R05185, EC 1.18.6.1). Catalysed by nitrogenase molybdenum-iron protein alpha chain: nifD (GNH96_03895); nitrogenase iron protein NifH: nifH (GNH96_03890); nitrogenase molybdenum-iron protein beta chain: nifK (GNH96_03900).
  Nitric oxide => Nitrous oxide. 2 Nitric oxide + 2 Ferrocytochrome c + 2 H+ <=> Nitrous oxide + 2 Ferricytochrome c + H2O (R00294, EC 1.7.2.5). Catalysed by nitric oxide reductase subunit C: GNH96_14960; nitric oxide reductase subunit B: GNH96_14955.
  Ammonia => L-Glutamine. ATP + L-Glutamate + Ammonia <=> ADP + Orthophosphate + L-Glutamine (R00253, EC 6.3.1.2). Catalysed by glutamine synthetase: GNH96_09475.
  L-Glutamine => L-Glutamate. 2 L-Glutamate + 2 Oxidized ferredoxin <=> L-Glutamine + 2-Oxoglutarate + 2 Reduced ferredoxin + 2 H+ (R00021, EC 1.4.7.1). Catalysed by glutamate synthase (ferredoxin): gltB (GNH96_06955).
  L-Glutamate <=> Ammonia. L-Glutamate + NAD+ + H2O <=> 2-Oxoglutarate + Ammonia + NADH + H+ (R00243, EC 1.4.1.2, 1.4.1.3). Catalysed by glutamate dehydrogenase (NAD(P)+): GNH96_12840; glutamate dehydrogenase: GNH96_09440.
  L-Glutamate <=> Ammonia. L-Glutamate + NADP+ + H2O <=> 2-Oxoglutarate + Ammonia + NADPH + H+ (R00248, EC 1.4.1.13, 1.4.1.3). Catalysed by glutamate dehydrogenase (NAD(P)+): GNH96_12840; glutamate synthase (NADPH) small chain: gltD (GNH96_06950).
  L-Glutamine => L-Glutamate. 2 L-Glutamate + NADP+ <=> L-Glutamine + 2-Oxoglutarate + NADPH + H+ (R00114, EC 1.4.1.13). Catalysed by glutamate synthase (NADPH) small chain: gltD.
  CO2 => HCO3-. HCO3- + H+ <=> CO2 + H2O (R10092, EC 4.2.1.1). Catalysed by carbonic anhydrase: GNH96_08200, GNH96_10725, GNH96_13285.

[Other genes on the map]
  GNH96_15245: MFS transporter [K02575]
  GNH96_03570: methane monooxygenase subunit A [K10944; EC 1.14.18.3]
  GNH96_09690: methane monooxygenase subunit A [K10944; EC 1.14.18.3]

[Compounds on the reference map, across all species]
Oxygen; CO2; Ammonia; L-Glutamate; Formate; L-Glutamine; Nitrite; Carbamoyl phosphate; Hydroxylamine; Nitrate; HCO3-; Formamide; Nitric oxide; Nitrogen; Nitrile; Nitrous oxide; Cyanate; Carbamate; Hydrazine; Nitroalkane

[Modules complete in this genome]
  Assimilatory nitrate reduction, nitrate => ammonia (M00531)
  Nitrogen fixation, nitrogen => ammonia (M00175)

[Related pathways]
  Arginine biosynthesis; Alanine, aspartate and glutamate metabolism; Cyanoamino acid metabolism; Glyoxylate and dicarboxylate metabolism; Methane metabolism; Other carbon fixation pathways
